Pathway: Pentose phosphate pathway - Pantoea vagans C9-1
KEGG pathway pva00030
Organism: Pantoea vagans C9-1 (Prokaryotes > Bacteria > Enterobacteria > Pantoea)
The steps and any description are KEGG's general ones. This genome's genes are matched to them by orthology.
Class: Metabolism > Carbohydrate metabolism

The pentose phosphate pathway is a process of glucose turnover that produces NADPH as reducing equivalents and pentoses as essential parts of nucleotides. There are two different phases in the pathway. One is irreversible oxidative phase in which glucose-6P is converted to ribulose-5P by oxidative decarboxylation, and NADPH is generated. The other is reversible non-oxidative phase in which phosphorylated sugars are interconverted to generate xylulose-5P, ribulose-5P, and ribose-5P. Phosphoribosyl pyrophosphate (PRPP) formed from ribose-5P is an activated compound used in the biosynthesis of histidine and purine/pyrimidine nucleotides. This pathway map also shows the Entner-Doudoroff pathway where 6-P-gluconate is dehydrated and then cleaved into pyruvate and glyceraldehyde-3P.

Pentose phosphate pathway (Pentose phosphate cycle) (module M00004, complete in this genome):
Step 1: beta-D-Glucose 6-phosphate => D-Glucono-1,5-lactone 6-phosphate. beta-D-Glucose 6-phosphate + NADP+ <=> D-Glucono-1,5-lactone 6-phosphate + NADPH + H+ (R02736, EC 1.1.1.363, 1.1.1.49). Catalysed by glucose-6-phosphate 1-dehydrogenase: zwf (Pvag_1655). Alternatively: beta-D-Glucose 6-phosphate + NAD+ <=> D-Glucono-1,5-lactone 6-phosphate + NADH + H+ (R10907, EC 1.1.1.363). Catalysed by glucose-6-phosphate 1-dehydrogenase: zwf.
Step 2: D-Glucono-1,5-lactone 6-phosphate => 6-Phospho-D-gluconate. D-Glucono-1,5-lactone 6-phosphate + H2O <=> 6-Phospho-D-gluconate (R02035, EC 3.1.1.31). Catalysed by 6-phosphogluconolactonase: ybhE (Pvag_0586), Pvag_1824.
Step 3: 6-Phospho-D-gluconate => D-Ribulose 5-phosphate. 6-Phospho-D-gluconate + NADP+ <=> D-Ribulose 5-phosphate + CO2 + NADPH + H+ (R01528, EC 1.1.1.44). Catalysed by 6-phosphogluconate dehydrogenase: gnd (Pvag_1962). Alternatively: 6-Phospho-D-gluconate + NAD+ <=> D-Ribulose 5-phosphate + CO2 + NADH + H+ (R10221, EC 1.1.1.343). Catalysed by 6-phosphogluconate dehydrogenase: gnd.
Step 4: D-Ribulose 5-phosphate <=> D-Xylulose 5-phosphate (R01529, EC 5.1.3.1). Catalysed by ribulose-phosphate 3-epimerase: rpe (Pvag_2934).
Step 5: From the product of step 3: D-Ribulose 5-phosphate <=> D-Ribose 5-phosphate. D-Ribose 5-phosphate <=> D-Ribulose 5-phosphate (R01056, EC 5.3.1.6). Catalysed by ribose 5-phosphate isomerase A: rpiA (Pvag_2539).
Step 6: D-Ribose 5-phosphate + D-Xylulose 5-phosphate <=> Sedoheptulose 7-phosphate + D-Glyceraldehyde 3-phosphate. Sedoheptulose 7-phosphate + D-Glyceraldehyde 3-phosphate <=> D-Ribose 5-phosphate + D-Xylulose 5-phosphate (R01641, EC 2.2.1.1). Catalysed by transketolase: tktB (Pvag_1004), tkt1 (Pvag_1005), tktA (Pvag_2219), tkt3 (Pvag_2548), Pvag_pPag30527, Pvag_pPag30528.
Step 7: Sedoheptulose 7-phosphate + D-Glyceraldehyde 3-phosphate <=> D-Erythrose 4-phosphate + D-Fructose 6-phosphate (R08575, EC 2.2.1.2). Catalysed by transaldolase: talB (Pvag_0067), talA (Pvag_2218).
Step 8: D-Erythrose 4-phosphate + D-Xylulose 5-phosphate <=> D-Fructose 6-phosphate + D-Glyceraldehyde 3-phosphate. D-Fructose 6-phosphate + D-Glyceraldehyde 3-phosphate <=> D-Erythrose 4-phosphate + D-Xylulose 5-phosphate (R01067, EC 2.2.1.1). Catalysed by transketolase: tktB, tkt1, tktA, tkt3, Pvag_pPag30527, Pvag_pPag30528.
Step 9: D-Fructose 6-phosphate <=> alpha-D-Glucose 6-phosphate. alpha-D-Glucose 6-phosphate <=> D-Fructose 6-phosphate (R13199, EC 5.3.1.9). Catalysed by glucose-6-phosphate isomerase: pgi (Pvag_3498).
Step 10: alpha-D-Glucose 6-phosphate <=> beta-D-Glucose 6-phosphate (R02739, EC 5.3.1.9). Catalysed by glucose-6-phosphate isomerase: pgi.

Formaldehyde assimilation, ribulose monophosphate pathway (module M00345, partly present):
Step 1: D-Ribulose 5-phosphate + Formaldehyde <=> D-arabino-Hex-3-ulose 6-phosphate. Reaction R05338. No gene is listed for this step.
Step 2: D-arabino-Hex-3-ulose 6-phosphate <=> D-Fructose 6-phosphate. Reaction R05339. No gene is listed for this step.
Step 3: D-Fructose 6-phosphate => D-Fructose 1,6-bisphosphate. ATP + D-Fructose 6-phosphate <=> ADP + D-Fructose 1,6-bisphosphate (R00756, EC 2.7.1.11). Catalysed by 6-phosphofructokinase 1: pfka1 (Pvag_1290), pfka3 (Pvag_3162).
Step 4: D-Fructose 1,6-bisphosphate <=> D-Glyceraldehyde 3-phosphate. D-Fructose 1,6-bisphosphate <=> Glycerone phosphate + D-Glyceraldehyde 3-phosphate (R01068, EC 4.1.2.13). Catalysed by fructose-bisphosphate aldolase, class II: fbaA (Pvag_1293), fba (Pvag_2544), cbbA (Pvag_3765).

Further reactions:
* 2-Dehydro-3-deoxy-6-phospho-D-gluconate <=> D-Glyceraldehyde 3-phosphate + Pyruvate (R05605, EC 4.1.2.14). Catalysed by 2-dehydro-3-deoxyphosphogluconate aldolase / (4S)-4-hydroxy-2-oxoglutarate aldolase: eda (Pvag_1654).
* D-Ribose 5-phosphate <=> 5-Phospho-alpha-D-ribose 1-diphosphate. ATP + D-Ribose 5-phosphate <=> AMP + 5-Phospho-alpha-D-ribose 1-diphosphate (R01049, EC 2.7.6.1). Catalysed by ribose-phosphate pyrophosphokinase: prsA (Pvag_1070).
* 2-Dehydro-3-deoxy-D-gluconate => 2-Dehydro-3-deoxy-6-phospho-D-gluconate. ATP + 2-Dehydro-3-deoxy-D-gluconate <=> ADP + 2-Dehydro-3-deoxy-6-phospho-D-gluconate (R01541, EC 2.7.1.45). Catalysed by 2-dehydro-3-deoxygluconokinase: kdgk1 (Pvag_3290), kdgk3 (Pvag_3373).
* D-Xylulose 5-phosphate => D-Glyceraldehyde 3-phosphate. D-Xylulose 5-phosphate + Orthophosphate <=> Acetyl phosphate + D-Glyceraldehyde 3-phosphate + H2O (R01621, EC 4.1.2.9). Catalysed by xylulose-5-phosphate/fructose-6-phosphate phosphoketolase: ptk (Pvag_3096).
* D-Fructose 1,6-bisphosphate => D-Fructose 6-phosphate. D-Fructose 1,6-bisphosphate + H2O <=> D-Fructose 6-phosphate + Orthophosphate (R00762, EC 3.1.3.11). Catalysed by fructose-1,6-bisphosphatase II: glpX (Pvag_3153); fructose-1,6-bisphosphatase I: fbp (Pvag_2760).
* alpha-D-Glucose 6-phosphate <=> beta-D-Fructose 6-phosphate (R02740, EC 5.3.1.9). Catalysed by glucose-6-phosphate isomerase: pgi.
* D-Gluconic acid => 6-Phospho-D-gluconate. ATP + D-Gluconic acid <=> ADP + 6-Phospho-D-gluconate (R01737, EC 2.7.1.12). Catalysed by gluconokinase: gntK (Pvag_2989).
* D-Gluconic acid <=> 2-Keto-D-gluconic acid. D-Gluconic acid + NADP+ <=> 2-Keto-D-gluconic acid + NADPH + H+ (R01739, EC 1.1.1.215). Catalysed by glyoxylate/hydroxypyruvate/2-ketogluconate reductase: yiaE (Pvag_3292).
* D-Gluconic acid => 2-Keto-D-gluconic acid. D-Gluconic acid + FAD <=> 2-Keto-D-gluconic acid + FADH2 (R01741, EC 1.1.99.3). Catalysed by gluconate 2-dehydrogenase alpha chain: Pvag_3560, Pvag_3738; gluconate 2-dehydrogenase gamma chain: Pvag_3559, Pvag_3737; gluconate 2-dehydrogenase (acceptor) , cytochrome c subunit: Pvag_3561.
* D-Glycerate => 2-Phospho-D-glycerate. D-Glycerate + ATP <=> 2-Phospho-D-glycerate + ADP (R08572, EC 2.7.1.165). Catalysed by glycerate 2-kinase: hfr (Pvag_pPag30034).
* D-Glucono-1,5-lactone => D-Gluconic acid. D-Glucono-1,5-lactone + H2O <=> D-Gluconic acid (R01519, EC 3.1.1.17). Catalysed by gluconolactonase: Pvag_pPag30408.
* D-Ribose <=> D-Ribose 5-phosphate. ATP + D-Ribose <=> ADP + D-Ribose 5-phosphate (R01051, EC 2.7.1.15). Catalysed by ribokinase: rbsk3 (Pvag_3240), rbsk5 (Pvag_3732), rbsk1 (Pvag_0043).
* alpha-D-Ribose 1-phosphate <=> D-Ribose 5-phosphate (R01057, EC 5.4.2.2, 5.4.2.7). Catalysed by phosphoglucomutase: pgm (Pvag_0529); phosphopentomutase: deoB (Pvag_2602).
* beta-D-Glucose <=> D-Glucono-1,5-lactone. beta-D-Glucose + NAD+ <=> D-Glucono-1,5-lactone + NADH + H+ (R01520, EC 1.1.1.47). Catalysed by glucose 1-dehydrogenase: Pvag_pPag30134.
* beta-D-Glucose <=> D-Glucono-1,5-lactone. beta-D-Glucose + NADP+ <=> D-Glucono-1,5-lactone + NADPH + H+ (R01521, EC 1.1.1.47). Catalysed by glucose 1-dehydrogenase: Pvag_pPag30134.
* 2-Deoxy-D-ribose 1-phosphate <=> 2-Deoxy-D-ribose 5-phosphate (R02749, EC 5.4.2.7). Catalysed by phosphopentomutase: deoB.
* 2-Deoxy-D-ribose 5-phosphate <=> D-Glyceraldehyde 3-phosphate. 2-Deoxy-D-ribose 5-phosphate <=> D-Glyceraldehyde 3-phosphate + Acetaldehyde (R01066, EC 4.1.2.4). Catalysed by deoxyribose-phosphate aldolase: deoC (Pvag_2604).
* Deoxyribose <=> 2-Deoxy-D-ribose 5-phosphate. 2-Deoxy-D-ribose 5-phosphate + ADP <=> Deoxyribose + ATP (R02750, EC 2.7.1.15, 2.7.1.229). Catalysed by ribokinase: rbsk3, rbsk5, rbsk1.
* D-Glucose => D-Glucono-1,5-lactone. D-Glucose + Ubiquinone <=> D-Glucono-1,5-lactone + Ubiquinol (R06620, EC 1.1.5.2). Catalysed by quinoprotein glucose dehydrogenase: gcd1 (Pvag_1328), gcd3 (Pvag_3575).
* D-Ribose 1,5-bisphosphate => 5-Phospho-alpha-D-ribose 1-diphosphate. D-Ribose 1,5-bisphosphate + ATP <=> 5-Phospho-alpha-D-ribose 1-diphosphate + ADP (R06836, EC 2.7.4.23). Catalysed by ribose 1,5-bisphosphokinase: phnN (Pvag_1844).

Compounds on the reference map, across all species:
Pyruvate; D-Glucose; D-Fructose 6-phosphate; D-Ribose 5-phosphate; D-Glyceraldehyde 3-phosphate; 5-Phospho-alpha-D-ribose 1-diphosphate; D-Ribose; 3-Phospho-D-glycerate; D-Glucono-1,5-lactone; D-Ribulose 5-phosphate; 2-Dehydro-3-deoxy-D-gluconate; beta-D-Glucose; D-Xylulose 5-phosphate; D-Gluconic acid; D-Glycerate; D-Erythrose 4-phosphate; 6-Phospho-D-gluconate; D-Fructose 1,6-bisphosphate; D-Glyceraldehyde; alpha-D-Ribose 1-phosphate; 2-Phospho-D-glycerate; alpha-D-Glucose 6-phosphate; 2-Deoxy-D-ribose 1-phosphate; 2-Deoxy-D-ribose 5-phosphate; D-Ribose 1,5-bisphosphate; beta-D-Glucose 6-phosphate; D-Ribulose 1,5-bisphosphate; 6-Phospho-2-dehydro-D-gluconate; D-Glucono-1,5-lactone 6-phosphate; Deoxyribose; Sedoheptulose; 2-Amino-2-deoxy-D-gluconate; 2-Dehydro-3-deoxy-6-phospho-D-gluconate; Sedoheptulose 7-phosphate; D-arabino-Hex-3-ulose 6-phosphate; 2-Keto-D-gluconic acid; D-Glucosaminate-6-phosphate

Modules complete in this genome:
* Glucuronate degradation, glucuronate => pyruvate + glyceraldehyde-3P (M00061)
* Pentose phosphate pathway (Pentose phosphate cycle) (M00004)
* PRPP biosynthesis, ribose-5P => PRPP (M00005)
* Pentose phosphate pathway, oxidative phase, glucose-6P => ribulose-5P (M00006)
* Pentose phosphate pathway, non-oxidative phase, fructose-6P => ribose-5P (M00007)
* Galacturonate degradation, bacteria, galacturonate => pyruvate + glyceraldehyde-3P (M00631)

Related pathways:
* Glycolysis / Gluconeogenesis; Pentose and glucuronate interconversions; Galactose metabolism; Purine metabolism; Pyrimidine metabolism; Histidine metabolism; Glyoxylate and dicarboxylate metabolism; Vitamin B6 metabolism
